UDP-N-acetyl-alpha-D-glucosamine biosynthesis in Streptomyces pactum

Class: Nucleotide-sugar biosynthesis. Proteins placed by automatic annotation (unreviewed entries).

Sub-pathway: UDP-N-acetyl-alpha-D-glucosamine from N-acetyl-alpha-D-glucosamine 1-phosphate
Step 1 of 1: UDP-N-acetylglucosamine diphosphorylase (EC 2.7.7.23); glucosamine-1-phosphate N-acetyltransferase (EC 2.3.1.157). Genes: glmU (B1H29_21860, A0A1S6JBQ4)
  N-acetyl-alpha-D-glucosamine 1-phosphate + UTP + H(+) = UDP-N-acetyl-alpha-D-glucosamine + diphosphate [RHEA:13509]
  alpha-D-glucosamine 1-phosphate + acetyl-CoA = N-acetyl-alpha-D-glucosamine 1-phosphate + CoA + H(+) [RHEA:13725]
